# Protein biosynthesis > translation initiation > Pre-Initiation Complex (PIC) module > eIF3 mRNA-to-PIC binding complex > component eIF3g

Organism: Triticum dicoccoides
Source: MapMan bin assignment (PLAZA 5.0)

Genes assigned to this bin (5):
TRIDC4AG039110 TRIDC5AG059080 LOC119318222 TRIDC6BG061100 TRIDC4BG010180

Identifier: 17.4.1.3.7
Parent bin: Protein biosynthesis > translation initiation > Pre-Initiation Complex (PIC) module > eIF3 mRNA-to-PIC binding complex
